Organism: Flexibacter flexilis DSM 6793. Proteins placed by automatic annotation (unreviewed entries).

Sub-pathway: glycine from L-serine
Step 1 of 1: glycine hydroxymethyltransferase (EC 2.1.2.1). Genes: glyA (SAMN05421780_104202, A0A1I1I5D3)
  (6R)-5,10-methylene-5,6,7,8-tetrahydrofolate + glycine + H2O = (6S)-5,6,7,8-tetrahydrofolate + L-serine [RHEA:15481]

Pathway: glycine biosynthesis (amino-acid biosynthesis) in Flexibacter flexilis DSM 6793.
